Glycerolipid metabolism in Alicyclobacillus herbarius DSM 13609
Subsystem of EMBL GEMs Alicyclobacillus herbarius DSM 13609, a genome-scale metabolic model of Alicyclobacillus herbarius DSM 13609. It holds 3 reactions and 4 genes.
The model file names no subsystems; reactions are grouped by the subsystem or pathway that their identifiers have in BiGG, VMH, KEGG or MetaCyc, so a group may be only a fragment of its pathway.

reaction | equation | compartment | EC | gene rule | PMID
Alcohol dehydrogenase  glycerol  NADP | D-Glyceraldehyde + H+ + NADPH => Glycerol + NADP+ | cytosol | 1.1.1.72 | WP_026962794.1 | -
Dihydroxyacetone kinase | ATP + Dihydroxyacetone => ADP + Dihydroxyacetone phosphate + H+ | cytosol | 2.7.1.29 | WP_035453547.1 | -
D-Glyceraldehyde dehydrogenase | D-Glyceraldehyde + H2O + NAD+ => (R)-Glycerate + 2 H+ + NADH | cytosol | 1.2.1.3 | WP_026961499.1 or WP_026961534.1 | -